Organism: Setaria italica
Source: MapMan bin assignment (PLAZA 5.0)

Genes assigned to this bin (1):
- Seita.9G006200

MapMan bin: RNA processing > RNA surveillance > exosome complex > EXO9 core complex > component RRP46
Identifier: 16.4.1.1.6
Parent bin: RNA processing > RNA surveillance > exosome complex > EXO9 core complex
